A KEGG organism pathway
Organism: Dipodomys spectabilis (banner-tailed kangaroo rat) (Eukaryotes > Animals > Mammals > Rodents)
Projected from a reference pathway through KEGG orthologs, so not all of it need apply to this organism.

[Genes]
- Cdk7 (122117314): cyclin-dependent kinase 7 isoform X1 [K02202; EC 2.7.11.22, 2.7.11.23]
- Pole (122096667): DNA polymerase epsilon catalytic subunit A [K02324; EC 2.7.7.7]
- Pole2 (122106499): DNA polymerase epsilon subunit 2 isoform X1 [K02325; EC 2.7.7.7]
- Pole3 (122121198): DNA polymerase epsilon subunit 3 [K02326; EC 2.7.7.7]
- Pold1 (122125610): DNA polymerase delta catalytic subunit [K02327; EC 2.7.7.7]
- Pold2 (122128083): DNA polymerase delta subunit 2 isoform X1 [K02328]
- Polr2a (122100365): DNA-directed RNA polymerase II subunit RPB1 [K03006; EC 2.7.7.6]
- Polr2l (122099954): DNA-directed RNA polymerases I, II, and III subunit RPABC5 [K03007]
- Polr2j (122113527): DNA-directed RNA polymerase II subunit RPB11-a [K03008]
- Polr2k (122102379): DNA-directed RNA polymerases I, II, and III subunit RPABC4 [K03009]
- Polr2b (122106746): DNA-directed RNA polymerase II subunit RPB2 [K03010; EC 2.7.7.6]
- Polr2c (122116286): DNA-directed RNA polymerase II subunit RPB3 [K03011]
- Polr2d (122112391): DNA-directed RNA polymerase II subunit RPB4 isoform X1 [K03012]
- Polr2e (122122763): DNA-directed RNA polymerases I, II, and III subunit RPABC1 [K03013]
- Polr2f (122119249): DNA-directed RNA polymerases I, II, and III subunit RPABC2 [K03014]
- Polr2g (122105301): DNA-directed RNA polymerase II subunit RPB7 [K03015]
- Polr2h (122098752): DNA-directed RNA polymerases I, II, and III subunit RPABC3 [K03016]
- Polr2i (122097516): DNA-directed RNA polymerase II subunit RPB9 [K03017]
- 122096115: general transcription factor IIH subunit 1-like [K03141]
- Gtf2h1 (122117603): general transcription factor IIH subunit 1 [K03141]
- Gtf2h3 (122098540): general transcription factor IIH subunit 3 [K03143]
- Gtf2h4 (122111309): general transcription factor IIH subunit 4 isoform X1 [K03144]
- Pold3 (122114675): DNA polymerase delta subunit 3 [K03504]
- Pold4 (122105304): DNA polymerase delta subunit 4 isoform X1 [K03505]
- Pole4 (122125160): DNA polymerase epsilon subunit 4 [K03506; EC 2.7.7.7]
- Rbx1 (122123619): E3 ubiquitin-protein ligase RBX1 [K03868; EC 2.3.2.32]
- Pcna (122120257): proliferating cell nuclear antigen [K04802]
- Ccnh (122117316): cyclin-H [K06634]
- Rpa1 (122103277): replication protein A 70 kDa DNA-binding subunit [K07466]
- Ddb2 (122104989): DNA damage-binding protein 2 [K10140]
- Ercc8 (122117197): DNA excision repair protein ERCC-8 isoform X1 [K10570]
- Cul4b (122095395): cullin-4B isoform X1 [K10609]
- Cul4a (122122675): cullin-4A [K10609]
- Ddb1 (122104883): DNA damage-binding protein 1 [K10610]
- Rpa2 (122115310): replication protein A 32 kDa subunit [K10739]
- 122122502: replication protein A 32 kDa subunit-like [K10739]
- Rpa3 (122121836): replication protein A 14 kDa subunit [K10740]
- 122112629: replication protein A 30 kDa subunit-like [K10741]
- Lig1 (122125798): DNA ligase 1 [K10747; EC 6.5.1.1, 6.5.1.6, 6.5.1.7]
- Rfc1 (122106646): replication factor C subunit 1 isoform X1 [K10754]
- Rfc4 (122098708): replication factor C subunit 4 [K10755]
- Rfc2 (122114810): replication factor C subunit 2 [K10755]
- Rfc5 (122099005): replication factor C subunit 5 [K10756]
- Rfc3 (122112588): replication factor C subunit 3 [K10756]
- Xpc (122108093): DNA repair protein complementing XP-C cells [K10838]
- Rad23a (122100317): UV excision repair protein RAD23 homolog A isoform X1 [K10839]
- Rad23b (122121360): UV excision repair protein RAD23 homolog B [K10839]
- Cetn2 (122108453): centrin-2 [K10840]
- Ercc6 (122122352): DNA excision repair protein ERCC-6 [K10841]
- Mnat1 (122110075): CDK-activating kinase assembly factor MAT1 [K10842]
- Ercc3 (122112412): general transcription and DNA repair factor IIH helicase subunit XPB [K10843; EC 5.6.2.4]
- Ercc2 (122125893): general transcription and DNA repair factor IIH helicase subunit XPD isoform X1 [K10844; EC 5.6.2.3]
- 122096194: general transcription factor IIH subunit 5-like [K10845]
- Gtf2h5 (122127548): general transcription factor IIH subunit 5 [K10845]
- Ercc5 (122122688): DNA excision repair protein ERCC-5 [K10846]
- Xpa (122123676): DNA repair protein complementing XP-A cells [K10847]
- Ercc4 (122123881): DNA repair endonuclease XPF [K10848; EC 3.1.-.-]
- Ercc1 (122125896): DNA excision repair protein ERCC-1 [K10849]
- Polr2m (122114353): DNA-directed RNA polymerase II subunit GRINL1A [K21987]
- Uvssa (122100675): UV-stimulated scaffold protein A isoform X1 [K23720]

This pathway is Nucleotide excision repair - Dipodomys spectabilis (banner-tailed kangaroo rat).
KEGG pathway dsp03420
Class: Genetic Information Processing > Replication and repair
